Pathway: Valine, leucine and isoleucine degradation - Trachemys scripta elegans (red-eared slider)
KEGG pathway tst00280
Organism: Trachemys scripta elegans (red-eared slider) (Eukaryotes > Animals > Reptiles > Testudines)
The steps and any description are KEGG's general ones. This genome's genes are matched to them by orthology.
Class: Metabolism > Amino acid metabolism

Propanoyl-CoA metabolism, propanoyl-CoA => succinyl-CoA (module M00741, complete in this genome)
(1) Propanoyl-CoA => (S)-Methylmalonyl-CoA. ATP + Propanoyl-CoA + HCO3- <=> ADP + Orthophosphate + (S)-Methylmalonyl-CoA (R01859, EC 6.4.1.3). Catalysed by propionyl-CoA carboxylase alpha subunit: PCCA (117870828); propionyl-CoA carboxylase beta subunit: PCCB (117882576).
(2) (S)-Methylmalonyl-CoA <=> (R)-Methylmalonyl-CoA. (R)-Methylmalonyl-CoA <=> (S)-Methylmalonyl-CoA (R02765, EC 5.1.99.1). Catalysed by methylmalonyl-CoA/ethylmalonyl-CoA epimerase: MCEE (117884495).
(3) (R)-Methylmalonyl-CoA <=> Succinyl-CoA (R00833, EC 5.4.99.2). Catalysed by methylmalonyl-CoA mutase: MMUT (117875382).

Leucine degradation, leucine => acetoacetate + acetyl-CoA (module M00036, partly present)
(1) L-Leucine <=> 4-Methyl-2-oxopentanoate. L-Leucine + 2-Oxoglutarate <=> 4-Methyl-2-oxopentanoate + L-Glutamate (R01090, EC 2.6.1.42). Catalysed by branched-chain amino acid aminotransferase: BCAT2 (117888949), BCAT1 (117883235).
(2) 4-Methyl-2-oxopentanoate + Enzyme N6-(lipoyl)lysine => [Dihydrolipoyllysine-residue (2-methylpropanoyl)transferase] S-(3-methylbutanoyl)dihydrolipoyllysine. 4-Methyl-2-oxopentanoate + Thiamin diphosphate <=> 3-Methyl-1-hydroxybutyl-ThPP + CO2 (R07601, EC 1.2.4.4). Catalysed by 2-oxoisovalerate dehydrogenase E1 component subunit beta: BCKDHB (117875151). Then: 3-Methyl-1-hydroxybutyl-ThPP + Enzyme N6-(lipoyl)lysine <=> [Dihydrolipoyllysine-residue (2-methylpropanoyl)transferase] S-(3-methylbutanoyl)dihydrolipoyllysine + Thiamin diphosphate (R07602, EC 1.2.4.4). Catalysed by 2-oxoisovalerate dehydrogenase E1 component subunit beta: BCKDHB.
(3) [Dihydrolipoyllysine-residue (2-methylpropanoyl)transferase] S-(3-methylbutanoyl)dihydrolipoyllysine => 3-Methylbutanoyl-CoA + Enzyme N6-(dihydrolipoyl)lysine. 3-Methylbutanoyl-CoA + Enzyme N6-(dihydrolipoyl)lysine <=> CoA + [Dihydrolipoyllysine-residue (2-methylpropanoyl)transferase] S-(3-methylbutanoyl)dihydrolipoyllysine (R04097, EC 2.3.1.168). Catalysed by 2-oxoisovalerate dehydrogenase E2 component (dihydrolipoyl transacylase): DBT (117882141).
(4) Enzyme N6-(dihydrolipoyl)lysine => Enzyme N6-(lipoyl)lysine. Enzyme N6-(dihydrolipoyl)lysine + NAD+ <=> Enzyme N6-(lipoyl)lysine + NADH + H+ (R07618, EC 1.8.1.4). Catalysed by dihydrolipoyl dehydrogenase: DLD (117875469).
(5) From the product of step 3: 3-Methylbutanoyl-CoA => 3-Methylcrotonyl-CoA. 3-Methylbutanoyl-CoA + FAD <=> 3-Methylcrotonyl-CoA + FADH2 (R04095, EC 1.3.8.4, 1.3.8.7). Catalysed by acyl-CoA dehydrogenase: ACADM (117881429); isovaleryl-CoA dehydrogenase: IVD (117876723).
(6) 3-Methylcrotonyl-CoA => 3-Methylglutaconyl-CoA. ATP + 3-Methylcrotonyl-CoA + HCO3- <=> ADP + Orthophosphate + 3-Methylglutaconyl-CoA (R04138, EC 6.4.1.4). Catalysed by 3-methylcrotonyl-CoA carboxylase alpha subunit: MCCC1 (117882940); 3-methylcrotonyl-CoA carboxylase beta subunit: 117881670, MCCC2 (117879010).
(7) 3-Methylglutaconyl-CoA <=> (S)-3-Hydroxy-3-methylglutaryl-CoA. (S)-3-Hydroxy-3-methylglutaryl-CoA <=> 3-Methylglutaconyl-CoA + H2O (R02085, EC 4.2.1.18). Catalysed by methylglutaconyl-CoA hydratase: AUH (117879586).
(8) (S)-3-Hydroxy-3-methylglutaryl-CoA => Acetoacetate. (S)-3-Hydroxy-3-methylglutaryl-CoA <=> Acetyl-CoA + Acetoacetate (R01360, EC 4.1.3.4). Catalysed by hydroxymethylglutaryl-CoA lyase: HMGCL (117868292), HMGCLL1 (117875219).

Further reactions
3-Methyl-2-oxobutanoic acid + Thiamin diphosphate => 2-Methyl-1-hydroxypropyl-ThPP. 3-Methyl-2-oxobutanoic acid + Thiamin diphosphate <=> 2-Methyl-1-hydroxypropyl-ThPP + CO2 (R07599, EC 1.2.4.4). Catalysed by 2-oxoisovalerate dehydrogenase E1 component subunit beta: BCKDHB.
2-Methyl-1-hydroxypropyl-ThPP + Enzyme N6-(lipoyl)lysine <=> [Dihydrolipoyllysine-residue (2-methylpropanoyl)transferase] S-(2-methylpropanoyl)dihydrolipoyllysine + Thiamin diphosphate (R07600, EC 1.2.4.4). Catalysed by 2-oxoisovalerate dehydrogenase E1 component subunit beta: BCKDHB.
(S)-3-Methyl-2-oxopentanoic acid + Thiamin diphosphate => 2-Methyl-1-hydroxybutyl-ThPP. (S)-3-Methyl-2-oxopentanoic acid + Thiamin diphosphate <=> 2-Methyl-1-hydroxybutyl-ThPP + CO2 (R07603, EC 1.2.4.4). Catalysed by 2-oxoisovalerate dehydrogenase E1 component subunit beta: BCKDHB.
Enzyme N6-(lipoyl)lysine + 2-Methyl-1-hydroxybutyl-ThPP => [Dihydrolipoyllysine-residue (2-methylpropanoyl)transferase] S-(2-methylbutanoyl)dihydrolipoyllysine + Thiamin diphosphate. 2-Methyl-1-hydroxybutyl-ThPP + Enzyme N6-(lipoyl)lysine <=> [Dihydrolipoyllysine-residue (2-methylpropanoyl)transferase] S-(2-methylbutanoyl)dihydrolipoyllysine + Thiamin diphosphate (R07604, EC 1.2.4.4). Catalysed by 2-oxoisovalerate dehydrogenase E1 component subunit beta: BCKDHB.
[Dihydrolipoyllysine-residue (2-methylpropanoyl)transferase] S-(2-methylbutanoyl)dihydrolipoyllysine => (S)-2-Methylbutanoyl-CoA + Enzyme N6-(dihydrolipoyl)lysine. (S)-2-Methylbutanoyl-CoA + Enzyme N6-(dihydrolipoyl)lysine <=> CoA + [Dihydrolipoyllysine-residue (2-methylpropanoyl)transferase] S-(2-methylbutanoyl)dihydrolipoyllysine (R03174, EC 2.3.1.168). Catalysed by 2-oxoisovalerate dehydrogenase E2 component (dihydrolipoyl transacylase): DBT.
(S)-2-Methylbutanoyl-CoA => 2-Methylbut-2-enoyl-CoA. (S)-2-Methylbutanoyl-CoA + Acceptor <=> 2-Methylbut-2-enoyl-CoA + Reduced acceptor (R03172, EC 1.3.8.1, 1.3.8.5, 1.3.8.7). Catalysed by butyryl-CoA dehydrogenase: ACADS (117888139); acyl-CoA dehydrogenase: ACADM; short-chain 2-methylacyl-CoA dehydrogenase: ACADSB (117881058).
2-Methylbut-2-enoyl-CoA => (2S,3S)-3-Hydroxy-2-methylbutanoyl-CoA. (2S,3S)-3-Hydroxy-2-methylbutanoyl-CoA <=> 2-Methylbut-2-enoyl-CoA + H2O (R04204, EC 4.2.1.17). Catalysed by enoyl-CoA hydratase: ECHS1 (117880473); enoyl-CoA hydratase / 3-hydroxyacyl-CoA dehydrogenase / 3,2-trans-enoyl-CoA isomerase: EHHADH (117882621); enoyl-CoA hydratase / long-chain 3-hydroxyacyl-CoA dehydrogenase: HADHA (117875458).
(2S,3S)-3-Hydroxy-2-methylbutanoyl-CoA <=> 2-Methylacetoacetyl-CoA. (2S,3S)-3-Hydroxy-2-methylbutanoyl-CoA + NAD+ <=> 2-Methylacetoacetyl-CoA + NADH + H+ (R04203, EC 1.1.1.35). Catalysed by 3-hydroxyacyl-CoA dehydrogenase: HADH (117878224); enoyl-CoA hydratase / 3-hydroxyacyl-CoA dehydrogenase / 3,2-trans-enoyl-CoA isomerase: EHHADH.
2-Methylacetoacetyl-CoA => Propanoyl-CoA + Acetyl-CoA. Propanoyl-CoA + Acetyl-CoA <=> CoA + 2-Methylacetoacetyl-CoA (R00927, EC 2.3.1.16). Catalysed by acetyl-CoA acyltransferase 2: ACAA2 (117879173); acetyl-CoA acyltransferase: HADHB (117875456); acetyl-CoA acyltransferase 1: ACAA1 (117871987).
Acetyl-CoA <=> Acetoacetyl-CoA. 2 Acetyl-CoA <=> CoA + Acetoacetyl-CoA (R00238, EC 2.3.1.16, 2.3.1.9). Catalysed by acetyl-CoA C-acetyltransferase: ACAT2 (117874793), ACAT1 (117871151); acetyl-CoA acyltransferase 2: ACAA2; acetyl-CoA acyltransferase: HADHB; acetyl-CoA acyltransferase 1: ACAA1.
Acetyl-CoA + Acetoacetyl-CoA => (S)-3-Hydroxy-3-methylglutaryl-CoA. (S)-3-Hydroxy-3-methylglutaryl-CoA + CoA <=> Acetyl-CoA + H2O + Acetoacetyl-CoA (R01978, EC 2.3.3.10). Catalysed by hydroxymethylglutaryl-CoA synthase: HMGCS2 (117881368), HMGCS1 (117878801).
[Dihydrolipoyllysine-residue (2-methylpropanoyl)transferase] S-(2-methylpropanoyl)dihydrolipoyllysine => 2-Methylpropanoyl-CoA + Enzyme N6-(dihydrolipoyl)lysine. 2-Methylpropanoyl-CoA + Enzyme N6-(dihydrolipoyl)lysine <=> CoA + [Dihydrolipoyllysine-residue (2-methylpropanoyl)transferase] S-(2-methylpropanoyl)dihydrolipoyllysine (R02662, EC 2.3.1.168). Catalysed by 2-oxoisovalerate dehydrogenase E2 component (dihydrolipoyl transacylase): DBT.
2-Methylpropanoyl-CoA => 2-Methylprop-2-enoyl-CoA. 2-Methylpropanoyl-CoA + Acceptor <=> 2-Methylprop-2-enoyl-CoA + Reduced acceptor (R02661, EC 1.3.8.1, 1.3.8.5, 1.3.8.7, 1.3.99.-). Catalysed by butyryl-CoA dehydrogenase: ACADS; acyl-CoA dehydrogenase: ACADM; short-chain 2-methylacyl-CoA dehydrogenase: ACADSB; isobutyryl-CoA dehydrogenase: ACAD8 (117868650).
2-Methylprop-2-enoyl-CoA => (S)-3-Hydroxyisobutyryl-CoA. 2-Methylprop-2-enoyl-CoA + H2O <=> (S)-3-Hydroxyisobutyryl-CoA (R04224, EC 4.2.1.17). Catalysed by enoyl-CoA hydratase: ECHS1; enoyl-CoA hydratase / 3-hydroxyacyl-CoA dehydrogenase / 3,2-trans-enoyl-CoA isomerase: EHHADH; enoyl-CoA hydratase / long-chain 3-hydroxyacyl-CoA dehydrogenase: HADHA.
(S)-3-Hydroxyisobutyryl-CoA => (S)-3-Hydroxyisobutyrate. (S)-3-Hydroxyisobutyryl-CoA + H2O <=> CoA + (S)-3-Hydroxyisobutyrate (R05064, EC 3.1.2.4). Catalysed by 3-hydroxyisobutyryl-CoA hydrolase: HIBCH (117884989).
(S)-3-Hydroxyisobutyrate <=> (S)-Methylmalonate semialdehyde. (S)-3-Hydroxyisobutyrate + NAD+ <=> (S)-Methylmalonate semialdehyde + NADH + H+ (R05066, EC 1.1.1.31). Catalysed by 3-hydroxyisobutyrate dehydrogenase: HIBADH (117872342).
(S)-Methylmalonate semialdehyde => Methylmalonate. (S)-Methylmalonate semialdehyde + NAD+ + H2O <=> Methylmalonate + NADH + H+ (R03869, EC 1.2.1.3). Catalysed by aldehyde dehydrogenase (NAD+): ALDH3A2 (117867331), ALDH2 (117887953), ALDH16A1 (117888424); aldehyde dehydrogenase family 9 member A1: ALDH9A1 (117881335); aldehyde dehydrogenase family 7 member A1: ALDH7A1 (117878720).
Methylmalonate => (R)-Methylmalonyl-CoA. Methylmalonate + CoA + ATP <=> (R)-Methylmalonyl-CoA + AMP + Diphosphate (R03383, EC 6.2.1.-). Catalysed by malonyl-CoA/methylmalonyl-CoA synthetase: ACSF3 (117886499).
(S)-Methylmalonate semialdehyde => Methylmalonate. Methylmalonate + Hydrogen peroxide <=> (S)-Methylmalonate semialdehyde + Oxygen + H2O (R03871, EC 1.2.3.1). Catalysed by aldehyde oxidase: 117885114.
3-Methylcrotonyl-CoA <=> 3-Hydroxyisovaleryl-CoA. 3-Hydroxyisovaleryl-CoA <=> 3-Methylcrotonyl-CoA + H2O (R04137, EC 4.2.1.17). Catalysed by enoyl-CoA hydratase: ECHS1; enoyl-CoA hydratase / 3-hydroxyacyl-CoA dehydrogenase / 3,2-trans-enoyl-CoA isomerase: EHHADH; enoyl-CoA hydratase / long-chain 3-hydroxyacyl-CoA dehydrogenase: HADHA.
Acetoacetate <=> Acetoacetyl-CoA. Succinyl-CoA + Acetoacetate <=> Succinate + Acetoacetyl-CoA (R00410, EC 2.8.3.5). Catalysed by 3-oxoacid CoA-transferase: OXCT1 (117879508).
Acetoacetate => Acetoacetyl-CoA. ATP + Acetoacetate + CoA <=> AMP + Diphosphate + Acetoacetyl-CoA (R01357, EC 6.2.1.16). Catalysed by acetoacetyl-CoA synthetase: AACS (117888151).
L-Valine <=> 3-Methyl-2-oxobutanoic acid. L-Valine + 2-Oxoglutarate <=> 3-Methyl-2-oxobutanoic acid + L-Glutamate (R01214, EC 2.6.1.42). Catalysed by branched-chain amino acid aminotransferase: BCAT2, BCAT1.
(R)-3-Amino-2-methylpropanoate <=> 2-Methyl-3-oxopropanoate. (R)-3-Amino-2-methylpropanoate + Pyruvate <=> 2-Methyl-3-oxopropanoate + L-Alanine (R02050, EC 2.6.1.40). Catalysed by alanine-glyoxylate transaminase / (R)-3-amino-2-methylpropionate-pyruvate transaminase: AGXT2 (117878828).
2-Methyl-3-oxopropanoate => Propanoyl-CoA. 2-Methyl-3-oxopropanoate + CoA + NAD+ <=> Propanoyl-CoA + CO2 + NADH + H+ (R00922, EC 1.2.1.27). Catalysed by malonate-semialdehyde dehydrogenase (acetylating) / methylmalonate-semialdehyde dehydrogenase: ALDH6A1 (117876406).
L-Isoleucine => (S)-3-Methyl-2-oxopentanoic acid. L-Isoleucine + H2O + Oxygen <=> (S)-3-Methyl-2-oxopentanoic acid + Ammonia + Hydrogen peroxide (R02197, EC 1.4.3.2). Catalysed by L-amino-acid oxidase: 117887160, 117887178, 117887179, 117887181, 117887215.
L-Isoleucine <=> (S)-3-Methyl-2-oxopentanoic acid. L-Isoleucine + 2-Oxoglutarate <=> (S)-3-Methyl-2-oxopentanoic acid + L-Glutamate (R02199, EC 2.6.1.42). Catalysed by branched-chain amino acid aminotransferase: BCAT2, BCAT1.
L-3-Aminoisobutanoate <=> (S)-Methylmalonate semialdehyde. L-3-Aminoisobutanoate + 2-Oxoglutarate <=> (S)-Methylmalonate semialdehyde + L-Glutamate (R04188, EC 2.6.1.22). Catalysed by 4-aminobutyrate aminotransferase / (S)-3-amino-2-methylpropionate transaminase: ABAT (117883783).

Compounds on the reference map, across all species
Acetyl-CoA; Thiamin diphosphate; Succinyl-CoA; Propanoyl-CoA; L-Leucine; 3-Methyl-2-oxobutanoic acid; Acetoacetate; L-Valine; 4-Methyl-2-oxopentanoate; Acetoacetyl-CoA; 2-Methyl-3-oxopropanoate; (S)-3-Hydroxy-3-methylglutaryl-CoA; L-Isoleucine; 2-Methylpropanoyl-CoA; (S)-3-Methyl-2-oxopentanoic acid; (S)-Methylmalonyl-CoA; (R)-3-Amino-2-methylpropanoate; (R)-Methylmalonyl-CoA; Methylmalonate; 3-Methylbutanoyl-CoA; 3-Methylcrotonyl-CoA; 3-Methylglutaconyl-CoA; L-3-Aminoisobutanoate; 2-Methylacetoacetyl-CoA; 2-Methylbut-2-enoyl-CoA; 2-Methylprop-2-enoyl-CoA; (2S,3S)-3-Hydroxy-2-methylbutanoyl-CoA; Branched chain fatty acid; 3-Hydroxyisovaleryl-CoA; (S)-3-Hydroxyisobutyryl-CoA; (S)-3-Hydroxyisobutyrate; (S)-Methylmalonate semialdehyde; Enzyme N6-(lipoyl)lysine; Enzyme N6-(dihydrolipoyl)lysine; 3-Methyl-1-hydroxybutyl-ThPP; [Dihydrolipoyllysine-residue (2-methylpropanoyl)transferase] S-(3-methylbutanoyl)dihydrolipoyllysine; 2-Methyl-1-hydroxypropyl-ThPP; [Dihydrolipoyllysine-residue (2-methylpropanoyl)transferase] S-(2-methylpropanoyl)dihydrolipoyllysine; 2-Methyl-1-hydroxybutyl-ThPP; [Dihydrolipoyllysine-residue (2-methylpropanoyl)transferase] S-(2-methylbutanoyl)dihydrolipoyllysine; (S)-2-Methylbutanoyl-CoA; 3-Hydroxyisovalerate

Modules complete in this genome
Propanoyl-CoA metabolism, propanoyl-CoA => succinyl-CoA (M00741)

Related pathways
Citrate cycle (TCA cycle); Pyrimidine metabolism; Valine, leucine and isoleucine biosynthesis; Propanoate metabolism; Terpenoid backbone biosynthesis
